Photobacterium_phosphoreum_A38_bc82_testmultiplegenomes (TheMEMOLab/SalmonMicrobialGenomeAtlas_SMGA): Peptide metabolism
Organism: Photobacterium phosphoreum
18 reactions and 9 genes.

1. Hydrolysis of L-alanyl-L-aspartate
   L-alanyl-L-aspartate + H2O <=> L-alanine + L-aspartate  (cytosol)
   Genes: Photobacterium_phosphoreum_A38_bc82__testmultiplegenomes.RAST.CDS.3106 or Photobacterium_phosphoreum_A38_bc82__testmultiplegenomes.RAST.CDS.711 or (Photobacterium_phosphoreum_A38_bc82__testmultiplegenomes.RAST.CDS.1993 or Photobacterium_phosphoreum_A38_bc82__testmultiplegenomes.RAST.CDS.1992 or Photobacterium_phosphoreum_A38_bc82__testmultiplegenomes.RAST.CDS.3415) or (Photobacterium_phosphoreum_A38_bc82__testmultiplegenomes.RAST.CDS.1717 or Photobacterium_phosphoreum_A38_bc82__testmultiplegenomes.RAST.CDS.1716 or Photobacterium_phosphoreum_A38_bc82__testmultiplegenomes.RAST.CDS.1718 or Photobacterium_phosphoreum_A38_bc82__testmultiplegenomes.RAST.CDS.1719)

2. Hydrolysis of L-alanyl-L-glutamine
   L-alanyl-L-glutamine + H2O <=> L-alanine + L-glutamine  (cytosol)
   Genes: Photobacterium_phosphoreum_A38_bc82__testmultiplegenomes.RAST.CDS.3106 or Photobacterium_phosphoreum_A38_bc82__testmultiplegenomes.RAST.CDS.711 or (Photobacterium_phosphoreum_A38_bc82__testmultiplegenomes.RAST.CDS.3415 or Photobacterium_phosphoreum_A38_bc82__testmultiplegenomes.RAST.CDS.1992 or Photobacterium_phosphoreum_A38_bc82__testmultiplegenomes.RAST.CDS.1993) or (Photobacterium_phosphoreum_A38_bc82__testmultiplegenomes.RAST.CDS.1717 or Photobacterium_phosphoreum_A38_bc82__testmultiplegenomes.RAST.CDS.1716 or Photobacterium_phosphoreum_A38_bc82__testmultiplegenomes.RAST.CDS.1719 or Photobacterium_phosphoreum_A38_bc82__testmultiplegenomes.RAST.CDS.1718)

3. Hydrolysis of L-alanyl-L-glutamate
   L-alanyl-L-glutamate + H2O <=> L-alanine + L-glutamate  (cytosol)
   Genes: Photobacterium_phosphoreum_A38_bc82__testmultiplegenomes.RAST.CDS.3106 or Photobacterium_phosphoreum_A38_bc82__testmultiplegenomes.RAST.CDS.711 or (Photobacterium_phosphoreum_A38_bc82__testmultiplegenomes.RAST.CDS.1993 or Photobacterium_phosphoreum_A38_bc82__testmultiplegenomes.RAST.CDS.3415 or Photobacterium_phosphoreum_A38_bc82__testmultiplegenomes.RAST.CDS.1992) or (Photobacterium_phosphoreum_A38_bc82__testmultiplegenomes.RAST.CDS.1716 or Photobacterium_phosphoreum_A38_bc82__testmultiplegenomes.RAST.CDS.1717 or Photobacterium_phosphoreum_A38_bc82__testmultiplegenomes.RAST.CDS.1719 or Photobacterium_phosphoreum_A38_bc82__testmultiplegenomes.RAST.CDS.1718)

4. Hydrolysis of L-alanylglycine
   L-alanylglycine + H2O <=> L-alanine + Glycine  (cytosol)
   Genes: Photobacterium_phosphoreum_A38_bc82__testmultiplegenomes.RAST.CDS.3106 or Photobacterium_phosphoreum_A38_bc82__testmultiplegenomes.RAST.CDS.711 or (Photobacterium_phosphoreum_A38_bc82__testmultiplegenomes.RAST.CDS.1993 or Photobacterium_phosphoreum_A38_bc82__testmultiplegenomes.RAST.CDS.1992 or Photobacterium_phosphoreum_A38_bc82__testmultiplegenomes.RAST.CDS.3415) or (Photobacterium_phosphoreum_A38_bc82__testmultiplegenomes.RAST.CDS.1717 or Photobacterium_phosphoreum_A38_bc82__testmultiplegenomes.RAST.CDS.1716 or Photobacterium_phosphoreum_A38_bc82__testmultiplegenomes.RAST.CDS.1719 or Photobacterium_phosphoreum_A38_bc82__testmultiplegenomes.RAST.CDS.1718)

5. Hydrolysis of L-alanyl-L-histidine
   L-alanyl-L-histidine + H2O <=> L-alanine + L-histidine  (cytosol)
   Genes: Photobacterium_phosphoreum_A38_bc82__testmultiplegenomes.RAST.CDS.3106 or Photobacterium_phosphoreum_A38_bc82__testmultiplegenomes.RAST.CDS.711 or (Photobacterium_phosphoreum_A38_bc82__testmultiplegenomes.RAST.CDS.1993 or Photobacterium_phosphoreum_A38_bc82__testmultiplegenomes.RAST.CDS.1992 or Photobacterium_phosphoreum_A38_bc82__testmultiplegenomes.RAST.CDS.3415) or (Photobacterium_phosphoreum_A38_bc82__testmultiplegenomes.RAST.CDS.1719 or Photobacterium_phosphoreum_A38_bc82__testmultiplegenomes.RAST.CDS.1718 or Photobacterium_phosphoreum_A38_bc82__testmultiplegenomes.RAST.CDS.1716 or Photobacterium_phosphoreum_A38_bc82__testmultiplegenomes.RAST.CDS.1717)

6. Hydrolysis of L-alanyl-L-leucine
   L-alanyl-L-leucine + H2O <=> L-alanine + L-leucine  (cytosol)
   Genes: Photobacterium_phosphoreum_A38_bc82__testmultiplegenomes.RAST.CDS.3106 or Photobacterium_phosphoreum_A38_bc82__testmultiplegenomes.RAST.CDS.711 or (Photobacterium_phosphoreum_A38_bc82__testmultiplegenomes.RAST.CDS.1992 or Photobacterium_phosphoreum_A38_bc82__testmultiplegenomes.RAST.CDS.3415 or Photobacterium_phosphoreum_A38_bc82__testmultiplegenomes.RAST.CDS.1993) or (Photobacterium_phosphoreum_A38_bc82__testmultiplegenomes.RAST.CDS.1718 or Photobacterium_phosphoreum_A38_bc82__testmultiplegenomes.RAST.CDS.1719 or Photobacterium_phosphoreum_A38_bc82__testmultiplegenomes.RAST.CDS.1717 or Photobacterium_phosphoreum_A38_bc82__testmultiplegenomes.RAST.CDS.1716)

7. Hydrolysis of L-alanyl-L-threonine
   L-alanyl-L-threonine + H2O <=> L-alanine + L-threonine  (cytosol)
   Genes: Photobacterium_phosphoreum_A38_bc82__testmultiplegenomes.RAST.CDS.3106 or Photobacterium_phosphoreum_A38_bc82__testmultiplegenomes.RAST.CDS.711 or (Photobacterium_phosphoreum_A38_bc82__testmultiplegenomes.RAST.CDS.3415 or Photobacterium_phosphoreum_A38_bc82__testmultiplegenomes.RAST.CDS.1992 or Photobacterium_phosphoreum_A38_bc82__testmultiplegenomes.RAST.CDS.1993) or (Photobacterium_phosphoreum_A38_bc82__testmultiplegenomes.RAST.CDS.1717 or Photobacterium_phosphoreum_A38_bc82__testmultiplegenomes.RAST.CDS.1716 or Photobacterium_phosphoreum_A38_bc82__testmultiplegenomes.RAST.CDS.1719 or Photobacterium_phosphoreum_A38_bc82__testmultiplegenomes.RAST.CDS.1718)

8. Hydrolysis of L-methionyl-L-alanine
   H2O + L-methionyl-L-alanine <=> L-alanine + L-methionine  (cytosol)
   Genes: Photobacterium_phosphoreum_A38_bc82__testmultiplegenomes.RAST.CDS.3106 or Photobacterium_phosphoreum_A38_bc82__testmultiplegenomes.RAST.CDS.711 or (Photobacterium_phosphoreum_A38_bc82__testmultiplegenomes.RAST.CDS.3415 or Photobacterium_phosphoreum_A38_bc82__testmultiplegenomes.RAST.CDS.1992 or Photobacterium_phosphoreum_A38_bc82__testmultiplegenomes.RAST.CDS.1993) or (Photobacterium_phosphoreum_A38_bc82__testmultiplegenomes.RAST.CDS.1719 or Photobacterium_phosphoreum_A38_bc82__testmultiplegenomes.RAST.CDS.1718 or Photobacterium_phosphoreum_A38_bc82__testmultiplegenomes.RAST.CDS.1716 or Photobacterium_phosphoreum_A38_bc82__testmultiplegenomes.RAST.CDS.1717)

9. Hydrolysis of Glycyl-L-methionine
   Glycyl-L-methionine + H2O <=> Glycine + L-methionine  (cytosol)
   Genes: Photobacterium_phosphoreum_A38_bc82__testmultiplegenomes.RAST.CDS.3106 or Photobacterium_phosphoreum_A38_bc82__testmultiplegenomes.RAST.CDS.711 or (Photobacterium_phosphoreum_A38_bc82__testmultiplegenomes.RAST.CDS.3415 or Photobacterium_phosphoreum_A38_bc82__testmultiplegenomes.RAST.CDS.1992 or Photobacterium_phosphoreum_A38_bc82__testmultiplegenomes.RAST.CDS.1993) or (Photobacterium_phosphoreum_A38_bc82__testmultiplegenomes.RAST.CDS.1716 or Photobacterium_phosphoreum_A38_bc82__testmultiplegenomes.RAST.CDS.1717 or Photobacterium_phosphoreum_A38_bc82__testmultiplegenomes.RAST.CDS.1719 or Photobacterium_phosphoreum_A38_bc82__testmultiplegenomes.RAST.CDS.1718)

10. Hydrolysis of Glycyl-L-asparagine
   Glycyl-L-asparagine + H2O <=> L-asparagine + Glycine  (cytosol)
   Genes: Photobacterium_phosphoreum_A38_bc82__testmultiplegenomes.RAST.CDS.3106 or Photobacterium_phosphoreum_A38_bc82__testmultiplegenomes.RAST.CDS.711 or (Photobacterium_phosphoreum_A38_bc82__testmultiplegenomes.RAST.CDS.1993 or Photobacterium_phosphoreum_A38_bc82__testmultiplegenomes.RAST.CDS.3415 or Photobacterium_phosphoreum_A38_bc82__testmultiplegenomes.RAST.CDS.1992) or (Photobacterium_phosphoreum_A38_bc82__testmultiplegenomes.RAST.CDS.1718 or Photobacterium_phosphoreum_A38_bc82__testmultiplegenomes.RAST.CDS.1719 or Photobacterium_phosphoreum_A38_bc82__testmultiplegenomes.RAST.CDS.1717 or Photobacterium_phosphoreum_A38_bc82__testmultiplegenomes.RAST.CDS.1716)

11. Hydrolysis of Glycyl-L-aspartate
   Glycyl-L-aspartate + H2O <=> L-aspartate + Glycine  (cytosol)
   Genes: Photobacterium_phosphoreum_A38_bc82__testmultiplegenomes.RAST.CDS.3106 or Photobacterium_phosphoreum_A38_bc82__testmultiplegenomes.RAST.CDS.711 or (Photobacterium_phosphoreum_A38_bc82__testmultiplegenomes.RAST.CDS.1992 or Photobacterium_phosphoreum_A38_bc82__testmultiplegenomes.RAST.CDS.3415 or Photobacterium_phosphoreum_A38_bc82__testmultiplegenomes.RAST.CDS.1993) or (Photobacterium_phosphoreum_A38_bc82__testmultiplegenomes.RAST.CDS.1717 or Photobacterium_phosphoreum_A38_bc82__testmultiplegenomes.RAST.CDS.1716 or Photobacterium_phosphoreum_A38_bc82__testmultiplegenomes.RAST.CDS.1718 or Photobacterium_phosphoreum_A38_bc82__testmultiplegenomes.RAST.CDS.1719)

12. Hydrolysis of Glycyl-L-glutamine
   Glycyl-L-glutamine + H2O <=> L-glutamine + Glycine  (cytosol)
   Genes: Photobacterium_phosphoreum_A38_bc82__testmultiplegenomes.RAST.CDS.3106 or Photobacterium_phosphoreum_A38_bc82__testmultiplegenomes.RAST.CDS.711 or (Photobacterium_phosphoreum_A38_bc82__testmultiplegenomes.RAST.CDS.1992 or Photobacterium_phosphoreum_A38_bc82__testmultiplegenomes.RAST.CDS.3415 or Photobacterium_phosphoreum_A38_bc82__testmultiplegenomes.RAST.CDS.1993) or (Photobacterium_phosphoreum_A38_bc82__testmultiplegenomes.RAST.CDS.1718 or Photobacterium_phosphoreum_A38_bc82__testmultiplegenomes.RAST.CDS.1719 or Photobacterium_phosphoreum_A38_bc82__testmultiplegenomes.RAST.CDS.1717 or Photobacterium_phosphoreum_A38_bc82__testmultiplegenomes.RAST.CDS.1716)

13. Hydrolysis of Glycyl-L-glutamate
   Glycyl-L-glutamate + H2O <=> L-glutamate + Glycine  (cytosol)
   Genes: Photobacterium_phosphoreum_A38_bc82__testmultiplegenomes.RAST.CDS.3106 or Photobacterium_phosphoreum_A38_bc82__testmultiplegenomes.RAST.CDS.711 or (Photobacterium_phosphoreum_A38_bc82__testmultiplegenomes.RAST.CDS.1993 or Photobacterium_phosphoreum_A38_bc82__testmultiplegenomes.RAST.CDS.1992 or Photobacterium_phosphoreum_A38_bc82__testmultiplegenomes.RAST.CDS.3415) or (Photobacterium_phosphoreum_A38_bc82__testmultiplegenomes.RAST.CDS.1717 or Photobacterium_phosphoreum_A38_bc82__testmultiplegenomes.RAST.CDS.1716 or Photobacterium_phosphoreum_A38_bc82__testmultiplegenomes.RAST.CDS.1719 or Photobacterium_phosphoreum_A38_bc82__testmultiplegenomes.RAST.CDS.1718)

14. Hydrolysis of Glycylleucine, EC 3.4.11.2
   Glycylleucine + H2O <=> Glycine + L-leucine  (cytosol)
   Genes: Photobacterium_phosphoreum_A38_bc82__testmultiplegenomes.RAST.CDS.3106 or Photobacterium_phosphoreum_A38_bc82__testmultiplegenomes.RAST.CDS.711 or (Photobacterium_phosphoreum_A38_bc82__testmultiplegenomes.RAST.CDS.1993 or Photobacterium_phosphoreum_A38_bc82__testmultiplegenomes.RAST.CDS.3415 or Photobacterium_phosphoreum_A38_bc82__testmultiplegenomes.RAST.CDS.1992) or (Photobacterium_phosphoreum_A38_bc82__testmultiplegenomes.RAST.CDS.1717 or Photobacterium_phosphoreum_A38_bc82__testmultiplegenomes.RAST.CDS.1716 or Photobacterium_phosphoreum_A38_bc82__testmultiplegenomes.RAST.CDS.1719 or Photobacterium_phosphoreum_A38_bc82__testmultiplegenomes.RAST.CDS.1718)

15. Hydrolysis of Glycylphenylalanine, EC 3.4.11.2, 3.4.13
   Glycylphenylalanine + H2O <=> Glycine + L-phenylalanine  (cytosol)
   Genes: Photobacterium_phosphoreum_A38_bc82__testmultiplegenomes.RAST.CDS.3106 or Photobacterium_phosphoreum_A38_bc82__testmultiplegenomes.RAST.CDS.711 or (Photobacterium_phosphoreum_A38_bc82__testmultiplegenomes.RAST.CDS.1993 or Photobacterium_phosphoreum_A38_bc82__testmultiplegenomes.RAST.CDS.3415 or Photobacterium_phosphoreum_A38_bc82__testmultiplegenomes.RAST.CDS.1992) or (Photobacterium_phosphoreum_A38_bc82__testmultiplegenomes.RAST.CDS.1716 or Photobacterium_phosphoreum_A38_bc82__testmultiplegenomes.RAST.CDS.1717 or Photobacterium_phosphoreum_A38_bc82__testmultiplegenomes.RAST.CDS.1718 or Photobacterium_phosphoreum_A38_bc82__testmultiplegenomes.RAST.CDS.1719)

16. Hydrolysis of Prolylglycine, EC 3.4.13.18
   Glycylproline + H2O <=> Glycine + L-proline  (cytosol)
   Genes: Photobacterium_phosphoreum_A38_bc82__testmultiplegenomes.RAST.CDS.3106 or Photobacterium_phosphoreum_A38_bc82__testmultiplegenomes.RAST.CDS.711 or (Photobacterium_phosphoreum_A38_bc82__testmultiplegenomes.RAST.CDS.3415 or Photobacterium_phosphoreum_A38_bc82__testmultiplegenomes.RAST.CDS.1992 or Photobacterium_phosphoreum_A38_bc82__testmultiplegenomes.RAST.CDS.1993) or (Photobacterium_phosphoreum_A38_bc82__testmultiplegenomes.RAST.CDS.1718 or Photobacterium_phosphoreum_A38_bc82__testmultiplegenomes.RAST.CDS.1719 or Photobacterium_phosphoreum_A38_bc82__testmultiplegenomes.RAST.CDS.1716 or Photobacterium_phosphoreum_A38_bc82__testmultiplegenomes.RAST.CDS.1717)

17. Hydrolysis of Glycyl-L-tyrosine
   Glycyl-L-tyrosine + H2O <=> Glycine + L-tyrosine  (cytosol)
   Genes: Photobacterium_phosphoreum_A38_bc82__testmultiplegenomes.RAST.CDS.3106 or Photobacterium_phosphoreum_A38_bc82__testmultiplegenomes.RAST.CDS.711 or (Photobacterium_phosphoreum_A38_bc82__testmultiplegenomes.RAST.CDS.1993 or Photobacterium_phosphoreum_A38_bc82__testmultiplegenomes.RAST.CDS.3415 or Photobacterium_phosphoreum_A38_bc82__testmultiplegenomes.RAST.CDS.1992) or (Photobacterium_phosphoreum_A38_bc82__testmultiplegenomes.RAST.CDS.1717 or Photobacterium_phosphoreum_A38_bc82__testmultiplegenomes.RAST.CDS.1716 or Photobacterium_phosphoreum_A38_bc82__testmultiplegenomes.RAST.CDS.1718 or Photobacterium_phosphoreum_A38_bc82__testmultiplegenomes.RAST.CDS.1719)

18. Gly-Cys aminopeptidase
   Gly-Cys + H2O => L-cysteine + Glycine  (cytosol)
   Genes: Photobacterium_phosphoreum_A38_bc82__testmultiplegenomes.RAST.CDS.3106 or Photobacterium_phosphoreum_A38_bc82__testmultiplegenomes.RAST.CDS.711 or (Photobacterium_phosphoreum_A38_bc82__testmultiplegenomes.RAST.CDS.1993 or Photobacterium_phosphoreum_A38_bc82__testmultiplegenomes.RAST.CDS.1992 or Photobacterium_phosphoreum_A38_bc82__testmultiplegenomes.RAST.CDS.3415) or (Photobacterium_phosphoreum_A38_bc82__testmultiplegenomes.RAST.CDS.1719 or Photobacterium_phosphoreum_A38_bc82__testmultiplegenomes.RAST.CDS.1718 or Photobacterium_phosphoreum_A38_bc82__testmultiplegenomes.RAST.CDS.1716 or Photobacterium_phosphoreum_A38_bc82__testmultiplegenomes.RAST.CDS.1717)